Clusters of the STRING functional association network
Organism: Helianthus annuus

Mixed, incl. Negative regulation of organ growth, and MYND finger: AN3, A0A251SP77, UBP15, ARF2, CYP78A6, BB
Glucan endo-1,3-beta-D-glucosidase activity, and Multi-multicellular organism process: A0A251S436, A0A251SK13, A0A251SZM6, A0A251T020, A0A251TFZ1, A0A251V4P9
Mixed, incl. ENT domain-like superfamily, and Developmental regulator, ULTRAPETALA: A0A251RMX9, A0A251RNZ5, A0A251RUD3, A0A251RUX9, A0A251RZ47, A0A251S0Q2, A0A251S1G0, A0A251SBY1, A0A251SG65, A0A251SJC6, A0A251SUE2, A0A251T647, A0A251TCG9, A0A251TH24, A0A251TPP1, VRN5, A0A251TUU4, A0A251TVS0, MIF3, A0A251U247, A0A251UA43, A0A251UDZ8, A0A251UHQ2, anac057, BPC6, A0A251UPI4, A0A251USB7, A0A251USH6, A0A251UTZ4, LAF3, A0A251V0D9, LHP1, A0A251V163, A0A251V3N6, A0A251V3N7, A0A251V3R6, A0A251V4A4, A0A251V4L3, A0A251V559, A0A251V6K1, A0A251V889, A0A251VEH6, A0A251VGW6, A0A251VQ98
Mixed, incl. ENT domain-like superfamily, and Chromo domain-containing protein LHP1: A0A251RUX9, A0A251RZ47, A0A251S1G0, A0A251SUE2, A0A251TCG9, A0A251TH24, A0A251TPP1, VRN5, A0A251U247, A0A251UA43, A0A251UHQ2, BPC6, LHP1, A0A251V163, A0A251V3N6, A0A251V3N7, A0A251V4A4, A0A251V559, A0A251V889, A0A251VGW6, A0A251VQ98
Mixed, incl. Chromo domain-containing protein LHP1, and CW-type Zinc Finger: A0A251RUX9, A0A251RZ47, A0A251S1G0, A0A251SUE2, A0A251TCG9, A0A251TH24, VRN5, A0A251U247, A0A251UHQ2, BPC6, LHP1, A0A251V163, A0A251V3N6, A0A251V889, A0A251VGW6, A0A251VQ98
Chromo domain-containing protein LHP1, and CW-type Zinc Finger: A0A251S1G0, A0A251SUE2, A0A251TCG9, A0A251TH24, VRN5, A0A251U247, BPC6, LHP1, A0A251V163, A0A251V889, A0A251VQ98
Mixed, incl. Chromo domain-containing protein LHP1, and Protein EMBRYONIC FLOWER 1: A0A251S1G0, A0A251TCG9, A0A251TH24, VRN5, A0A251U247, A0A251V163
Mixed, incl. ZF-HD protein dimerisation region, and Fantastic Four domain: A0A251RNZ5, A0A251S0Q2, A0A251SBY1, A0A251SG65, A0A251SJC6, A0A251T647, A0A251TUU4, A0A251TVS0, MIF3, A0A251UDZ8, anac057, A0A251UTZ4, LAF3, A0A251V0D9, A0A251VEH6
Mixed, incl. Fantastic Four domain, and ZF-HD protein dimerisation region: A0A251S0Q2, A0A251SBY1, A0A251SG65, A0A251SJC6, A0A251T647, A0A251TUU4, MIF3, anac057, LAF3, A0A251V0D9
Fantastic Four domain, and Amidohydrolase family: A0A251S0Q2, A0A251SJC6, A0A251TUU4, LAF3, A0A251V0D9
Mixed, incl. Petal morphogenesis, and Floral meristem determinacy: A0A251SBY1, A0A251SG65, A0A251T647, MIF3, anac057
Animal organ development, and Homeobox-leucine zipper protein GLABRA2/ANL2/PDF2/ATML1-like: A0A251RN84, A0A251RQE9, TBL42, A0A251RVS2, A0A251S1D0, A0A251S2C6, A0A251S337, A0A251S6H2, A0A251SAM4, TBL38, A0A251SFD7, A0A251SG28, A0A251SJ59, A0A251SLN8, A0A251SN47, TBL39, A0A251SR01, A0A251SR11, A0A251SSU9, A0A251STL1, A0A251SVT4, A0A251SWV5, A0A251T3L8, A0A251T488, A0A251T4I0, A0A251TDF1, A0A251TEF0, A0A251TLJ4, A0A251TMN0, A0A251TPU6, A0A251TQ46, A0A251TRM9, A0A251U749, SMB, A0A251UC00, A0A251UFF8, A0A251UFU0, ATEYA, A0A251UM05, A0A251UPP7, A0A251UU86, A0A251UVH4, A0A251UZT6, TBL40, A0A251V3I7, A0A251V8E9, A0A251V8H0, A0A251VMB0
Animal organ development, and Homeobox-leucine zipper protein GLABRA2/ANL2/PDF2/ATML1-like: A0A251RN84, A0A251RQE9, A0A251S1D0, A0A251S337, A0A251S6H2, A0A251SAM4, A0A251SFD7, A0A251SG28, A0A251SJ59, A0A251SN47, A0A251SR01, A0A251SR11, A0A251SSU9, A0A251SVT4, A0A251SWV5, A0A251T3L8, A0A251T488, A0A251T4I0, A0A251TDF1, A0A251TEF0, A0A251TLJ4, A0A251TMN0, A0A251TPU6, A0A251TQ46, A0A251TRM9, A0A251UC00, A0A251UFF8, A0A251UFU0, ATEYA, A0A251UM05, A0A251UPP7, A0A251UVH4, A0A251V3I7, A0A251V8E9, A0A251V8H0, A0A251VMB0
Animal organ development: A0A251RQE9, A0A251S1D0, A0A251S337, A0A251S6H2, A0A251SAM4, A0A251SJ59, A0A251SSU9, A0A251SVT4, A0A251SWV5, A0A251T488, A0A251TDF1, A0A251TEF0, A0A251TLJ4, A0A251TMN0, A0A251TPU6, A0A251UC00, A0A251UFF8, A0A251UFU0, ATEYA, A0A251UM05, A0A251UVH4, A0A251V3I7, A0A251V8E9, A0A251V8H0, A0A251VMB0
Animal organ development: A0A251RQE9, A0A251S1D0, A0A251S337, A0A251S6H2, A0A251SJ59, A0A251SSU9, A0A251SWV5, A0A251T488, A0A251TDF1, A0A251TLJ4, A0A251TMN0, A0A251TPU6, A0A251UC00, A0A251UFU0, ATEYA, A0A251UM05, A0A251V3I7, A0A251V8E9, A0A251V8H0, A0A251VMB0
Animal organ development: A0A251S1D0, A0A251S337, A0A251S6H2, A0A251SJ59, A0A251SSU9, A0A251TDF1, A0A251TLJ4, A0A251TPU6, A0A251UC00, ATEYA, A0A251UM05, A0A251V3I7, A0A251V8E9, A0A251V8H0, A0A251VMB0
Animal organ development: A0A251S1D0, A0A251S337, A0A251S6H2, A0A251SSU9, A0A251TLJ4, A0A251UC00, ATEYA, A0A251UM05, A0A251V8E9, A0A251V8H0
Positive regulation of DNA repair, and Animal organ development: A0A251S337, A0A251SSU9, A0A251TLJ4, ATEYA, A0A251V8E9
Homeobox-leucine zipper protein GLABRA2/ANL2/PDF2/ATML1-like: A0A251SFD7, A0A251SG28, A0A251SN47, A0A251SR11, A0A251TRM9
Mixed, incl. Plant-type cell wall modification, and Root cap development: TBL42, A0A251RVS2, A0A251S2C6, TBL38, A0A251SLN8, TBL39, A0A251STL1, A0A251U749, SMB, A0A251UU86, A0A251UZT6, TBL40
Root cap development, and Regulation of asymmetric cell division: A0A251RVS2, A0A251S2C6, SMB, A0A251UU86, TBL40
Plant-type cell wall modification, and Protein of unknown function DUF1191: TBL38, A0A251SLN8, A0A251STL1, A0A251U749, A0A251UZT6
Mixed, incl. Uncharacterised protein family Ycf2, and Glycosyl transferase family 41: A0A1Y3BTI4, A0A1Y3BTK5, A0A1Y3BTR0, A0A1Y3BTT8, A0A1Y3BU17, A0A1Y3BU30, A0A1Y3BU51, A0A1Y3BUB2, A0A1Y3BUE9, A0A1Y3BUL4, A0A1Y3BUN1, A0A1Y3BW37, A0A1Y3BW62, A0A1Y3BW77, A0A1Y3BWB3, A0A1Y3BWC1, A0A1Y3BWE4, A0A1Y3BWJ7, A0A1Y3BWL6, A0A1Y3BWY6, A0A1Y3BXE2, A0A1Y3BXV6, A0A1Y3BY19, A0A1Y3BYK2, A0A1Y3BYY6, A0A1Y3BZ51, A0A1Y3BZC8, A0A251RL46, A0A251RY99, SEC, A0A251SGP5, A0A251SGX6, A0A251SJT2, A0A251SUD3, A0A251SUV8, A0A251SW20, A0A251SW21, A0A251T304, A0A251T7M5, A0A251T9V9, A0A251TA03, A0A251TAZ1, A0A251TBB7, A0A251THD1, A0A251TQN9, A0A251TR53, A0A251TVG8, A0A251TWH0, A0A251U402, A0A251U612, A0A251U959, A0A251UB26, A0A251UFU7, SPY, SPY-2, A0A251UR22, A0A251USY7, A0A251V3L0, A0A251V3Q0, A0A251VRK4
Mixed, incl. Uncharacterised protein family Ycf2, and Glycosyl transferase family 41: A0A1Y3BTI4, A0A1Y3BTK5, A0A1Y3BTR0, A0A1Y3BTT8, A0A1Y3BU17, A0A1Y3BU30, A0A1Y3BU51, A0A1Y3BUE9, A0A1Y3BUL4, A0A1Y3BUN1, A0A1Y3BW37, A0A1Y3BW62, A0A1Y3BW77, A0A1Y3BWC1, A0A1Y3BWE4, A0A1Y3BWJ7, A0A1Y3BWL6, A0A1Y3BWY6, A0A1Y3BXE2, A0A1Y3BYK2, A0A1Y3BYY6, A0A1Y3BZ51, A0A1Y3BZC8, A0A251RL46, A0A251RY99, SEC, A0A251SGP5, A0A251SGX6, A0A251SJT2, A0A251SUD3, A0A251SUV8, A0A251SW20, A0A251SW21, A0A251T304, A0A251T7M5, A0A251T9V9, A0A251TAZ1, A0A251TBB7, A0A251THD1, A0A251TQN9, A0A251TR53, A0A251TVG8, A0A251TWH0, A0A251U402, A0A251U612, A0A251U959, A0A251UB26, A0A251UFU7, SPY, SPY-2, A0A251UR22, A0A251USY7, A0A251V3L0, A0A251V3Q0, A0A251VRK4
Mixed, incl. Uncharacterised protein family Ycf2, and Glycosyl transferase family 41: A0A1Y3BTI4, A0A1Y3BTK5, A0A1Y3BTR0, A0A1Y3BTT8, A0A1Y3BU17, A0A1Y3BU30, A0A1Y3BUE9, A0A1Y3BUL4, A0A1Y3BUN1, A0A1Y3BW62, A0A1Y3BW77, A0A1Y3BWC1, A0A1Y3BWE4, A0A1Y3BWJ7, A0A1Y3BWL6, A0A1Y3BWY6, A0A1Y3BXE2, A0A1Y3BYK2, A0A1Y3BYY6, A0A1Y3BZ51, A0A1Y3BZC8, A0A251RL46, A0A251RY99, SEC, A0A251SGX6, A0A251SJT2, A0A251SUD3, A0A251SUV8, A0A251SW20, A0A251SW21, A0A251T304, A0A251T7M5, A0A251T9V9, A0A251TAZ1, A0A251TBB7, A0A251THD1, A0A251TVG8, A0A251TWH0, A0A251U402, A0A251U612, A0A251U959, A0A251UB26, A0A251UFU7, SPY, SPY-2, A0A251UR22, A0A251USY7, A0A251V3L0, A0A251V3Q0, A0A251VRK4
Mixed, incl. Uncharacterised protein family Ycf2, and Glycosyl transferase family 41: A0A1Y3BTI4, A0A1Y3BTK5, A0A1Y3BTR0, A0A1Y3BTT8, A0A1Y3BU30, A0A1Y3BUL4, A0A1Y3BUN1, A0A1Y3BW62, A0A1Y3BW77, A0A1Y3BWC1, A0A1Y3BWE4, A0A1Y3BWY6, A0A1Y3BXE2, A0A1Y3BYK2, A0A1Y3BYY6, A0A1Y3BZ51, A0A1Y3BZC8, A0A251RL46, A0A251RY99, SEC, A0A251SGX6, A0A251SJT2, A0A251SUD3, A0A251SUV8, A0A251SW20, A0A251SW21, A0A251T304, A0A251T7M5, A0A251T9V9, A0A251TAZ1, A0A251TBB7, A0A251THD1, A0A251TVG8, A0A251TWH0, A0A251U402, A0A251U612, A0A251U959, A0A251UB26, A0A251UFU7, SPY, SPY-2, A0A251UR22, A0A251V3L0, A0A251V3Q0, A0A251VRK4
Mixed, incl. Uncharacterised protein family Ycf2, and Glycosyl transferase family 41: A0A1Y3BTK5, A0A1Y3BTR0, A0A1Y3BTT8, A0A1Y3BU30, A0A1Y3BUL4, A0A1Y3BW62, A0A1Y3BW77, A0A1Y3BWC1, A0A1Y3BWE4, A0A1Y3BWY6, A0A1Y3BXE2, A0A1Y3BYK2, A0A1Y3BYY6, A0A1Y3BZ51, A0A1Y3BZC8, A0A251RL46, A0A251RY99, SEC, A0A251SGX6, A0A251SJT2, A0A251SUV8, A0A251SW20, A0A251SW21, A0A251T304, A0A251T7M5, A0A251TAZ1, A0A251TBB7, A0A251THD1, A0A251TVG8, A0A251TWH0, A0A251U402, A0A251U612, A0A251UB26, A0A251UFU7, SPY, SPY-2, A0A251UR22, A0A251V3L0, A0A251V3Q0, A0A251VRK4
Mixed, incl. Glycosyl transferase family 41, and KAT8 regulatory NSL complex subunit 3/Testis-expressed sequence 30 protein: A0A1Y3BTK5, A0A1Y3BTT8, A0A1Y3BU30, A0A1Y3BUL4, A0A1Y3BW62, A0A1Y3BW77, A0A1Y3BWC1, A0A1Y3BWE4, A0A1Y3BWY6, A0A1Y3BXE2, A0A1Y3BYY6, A0A1Y3BZ51, A0A1Y3BZC8, A0A251RL46, A0A251RY99, SEC, A0A251SGX6, A0A251SUV8, A0A251SW20, A0A251T304, A0A251T7M5, A0A251TAZ1, A0A251THD1, A0A251TVG8, A0A251TWH0, A0A251U402, A0A251U612, A0A251UB26, A0A251UFU7, SPY, SPY-2, A0A251UR22, A0A251V3L0, A0A251V3Q0, A0A251VRK4
Mixed, incl. Glycosyl transferase family 41, and KAT8 regulatory NSL complex subunit 3/Testis-expressed sequence 30 protein: A0A1Y3BTT8, A0A1Y3BU30, A0A1Y3BUL4, A0A1Y3BW77, A0A1Y3BWC1, A0A1Y3BWE4, A0A1Y3BWY6, A0A1Y3BYY6, A0A1Y3BZ51, A0A1Y3BZC8, A0A251RL46, A0A251RY99, SEC, A0A251SGX6, A0A251SUV8, A0A251SW20, A0A251T304, A0A251TAZ1, A0A251THD1, A0A251TVG8, A0A251TWH0, A0A251U402, A0A251U612, A0A251UB26, A0A251UFU7, SPY, SPY-2, A0A251UR22, A0A251V3L0, A0A251VRK4
Mixed, incl. Glycosyl transferase family 41, and KAT8 regulatory NSL complex subunit 3/Testis-expressed sequence 30 protein: A0A1Y3BTT8, A0A1Y3BU30, A0A1Y3BW77, A0A1Y3BWC1, A0A1Y3BWE4, A0A1Y3BWY6, A0A1Y3BYY6, A0A1Y3BZC8, A0A251RL46, SEC, A0A251SGX6, A0A251SUV8, A0A251SW20, A0A251T304, A0A251THD1, A0A251TVG8, A0A251TWH0, A0A251U612, A0A251UB26, A0A251UFU7, SPY, SPY-2, A0A251UR22, A0A251V3L0, A0A251VRK4
Mixed, incl. Glycosyl transferase family 41, and KAT8 regulatory NSL complex subunit 3/Testis-expressed sequence 30 protein: A0A1Y3BWC1, A0A1Y3BWE4, A0A1Y3BZC8, A0A251RL46, SEC, A0A251SGX6, A0A251SUV8, A0A251SW20, A0A251T304, A0A251THD1, A0A251TVG8, A0A251TWH0, A0A251U612, A0A251UB26, A0A251UFU7, SPY, SPY-2, A0A251UR22, A0A251V3L0, A0A251VRK4
Glycosyl transferase family 41, and KAT8 regulatory NSL complex subunit 3/Testis-expressed sequence 30 protein: A0A1Y3BZC8, A0A251RL46, SEC, A0A251SGX6, A0A251SUV8, A0A251SW20, A0A251TVG8, A0A251TWH0, A0A251UB26, A0A251UFU7, SPY, SPY-2, A0A251UR22, A0A251V3L0, A0A251VRK4
Glycosyl transferase family 41, and Microspherule protein, N-terminal domain: A0A251RL46, SEC, A0A251SGX6, A0A251SUV8, A0A251TWH0, A0A251UB26, SPY, SPY-2, A0A251UR22, A0A251V3L0
Glycosyl transferase family 41, and Microspherule protein, N-terminal domain: SEC, A0A251SUV8, SPY, SPY-2, A0A251UR22
5-3 exoribonuclease activity, and CID domain: A0A251S6D6, A0A251SDV5, A0A251SJD5, XRN3, DDI1, A0A251TJU6, A0A251UU62, A0A251VAT4, A0A251VBM9, A0A251VKN9
5-3 exoribonuclease activity, and CID domain: A0A251TJU6, A0A251UU62, A0A251VAT4, A0A251VBM9, A0A251VKN9
Mixed, incl. Phosphatidylinositol transfer activity, and Protein of unknown function (DUF2838): A0A251RLF0, A0A251RW76, A0A251RY85, A0A251S3B5, A0A251SC74, A0A251SDQ0, AP4.3A, A0A251SHC8, A0A251T2E7, A0A251TPQ6, A0A251TRK1, A0A251TUY9, A0A251U1X4, A0A251U8A5, A0A251ULV2, A0A251UX54, A0A251UX66, A0A251V491, A0A251V5J4, A0A251VER5
Mixed, incl. Protein of unknown function (DUF2838), and AKT phosphorylates targets in the cytosol: A0A251RLF0, A0A251RW76, A0A251SC74, A0A251SDQ0, AP4.3A, A0A251SHC8, A0A251T2E7, A0A251TPQ6, A0A251TRK1, A0A251TUY9, A0A251U1X4, A0A251U8A5, A0A251ULV2, A0A251UX54, A0A251V491
Mixed, incl. Protein of unknown function (DUF2838), and AKT phosphorylates targets in the cytosol: A0A251RW76, A0A251SC74, A0A251SDQ0, AP4.3A, A0A251T2E7, A0A251TRK1, A0A251U1X4, A0A251ULV2, A0A251UX54, A0A251V491
Protein of unknown function (DUF2838), and AKT phosphorylates targets in the cytosol: A0A251RW76, AP4.3A, A0A251U1X4, A0A251UX54, A0A251V491
